# Styrene degradation - Aeribacillus composti
KEGG pathway acop00643
Organism: Aeribacillus composti (Prokaryotes > Bacteria > Bacilli > Aeribacillus)
Projected from a reference pathway through KEGG orthologs, so not all of it need apply to this organism.
Class: Metabolism > Xenobiotics biodegradation and metabolism

Reactions
Acrylonitrile => Acrylamide. Acrylamide <=> Acrylonitrile + H2O (R05379, EC 4.2.1.84). Catalysed by nitrile hydratase subunit alpha: nthA (RI196_09800); nitrile hydratase subunit beta: nthB (RI196_09805).
Acrylamide => Acrylic acid. Acrylic acid + Ammonia <=> Acrylamide + H2O (R05551, EC 3.5.1.4). Catalysed by amidase: RI196_09035, RI196_09810.
3-Vinylcatechol => 2-Hydroxy-6-oxoocta-2,4,7-trienoate. 3-Vinylcatechol + Oxygen <=> 2-Hydroxy-6-oxoocta-2,4,7-trienoate (R05404, EC 1.13.11.2). Catalysed by catechol 2,3-dioxygenase: RI196_07890; catechol 2,3-dioxygenase: RI196_01825.
2-Hydroxy-6-oxoocta-2,4,7-trienoate => Acrylic acid + 2-Hydroxy-2,4-pentadienoate. 2-Hydroxy-6-oxoocta-2,4,7-trienoate + H2O <=> 2-Hydroxy-2,4-pentadienoate + Acrylic acid (R05362, EC 3.7.1.9). Catalysed by 2-hydroxymuconate-semialdehyde hydrolase: RI196_07895.
Phenylacetonitrile => 2-Phenylacetamide. Phenylacetonitrile + H2O <=> 2-Phenylacetamide (R07854, EC 4.2.1.84). Catalysed by nitrile hydratase subunit alpha: nthA; nitrile hydratase subunit beta: nthB.
2-Phenylacetamide => Phenylacetic acid. 2-Phenylacetamide + H2O <=> Phenylacetic acid + Ammonia (R02540, EC 3.5.1.4). Catalysed by amidase: RI196_09035, RI196_09810.
Phenylacetonitrile => Phenylacetic acid. Phenylacetonitrile + 2 H2O <=> Phenylacetic acid + Ammonia (R07855, EC 3.5.5.1). Catalysed by nitrilase: RI196_16015, RI196_16975.
